Organism: Monilinia laxa. Proteins placed by automatic annotation (unreviewed entries).

Sub-pathway: 3,4-dihydroxybenzoate from 3-dehydroquinate
Step 1 of 2: 3-dehydroquinate dehydratase (EC 4.2.1.10). Genes: qutE (EYC80_006706, A0A5N6JYX6)
  3-dehydroquinate = 3-dehydroshikimate + H2O [RHEA:21096]

Pathway: 3,4-dihydroxybenzoate biosynthesis (aromatic compound metabolism) in Monilinia laxa.
